Translation factors in Neisseria gonorrhoeae FA 1090

Genome GCF_000006845.1 (Betaproteobacteria); 9 of 21 orthologous groups present.

- TufA, Translation elongation factor EF-Tu, a GTPase (COG0050): NGO_RS09225 (WP_003690212.1, 394 aa)
- Pth, Peptidyl-tRNA hydrolase (COG0193; EC 3.1.1.29): NGO_RS01950 (WP_003687802.1, 192 aa)
- PrfA, Protein chain release factor RF1 (COG0216): NGO_RS06635 (WP_003698734.1, 358 aa)
- Tsf, Translation elongation factor EF-Ts (COG0264): NGO_RS09960 (WP_003686860.1, 284 aa)
- InfC, Translation initiation factor IF-3 (COG0290): NGO_RS01525 (WP_002221242.1, 155 aa)
- FusA, Translation elongation factor EF-G, a GTPase (COG0480): NGO_RS09230 (WP_003690097.1, 701 aa)
- InfB, Translation initiation factor IF-2, a GTPase (COG0532): NGO_RS06350 (WP_010951232.1, 943 aa)
- PrfB, Protein chain release factor PrfB (COG1186): NGO_RS09805 (WP_003688127.1, 367 aa)
- PrfC, Peptide chain release factor RF-3 (COG4108): NGO_RS01045 (WP_003704835.1, 531 aa)
Not found in this genome: SUI1 (COG0023), Efp (COG0231), InfA (COG0361), SUI2 (COG1093), GCD2 (COG1184), eRF1 (COG1503), GCD7 (COG1601), TIF6 (COG1976), EFB1 (COG2092), SelB (COG3276), TEF1 (COG5256), GCD11 (COG5257)
